xyloglucan biosynthesis

Organism: Hordeum vulgare subsp. vulgare
Source: BarleyCyc enzyme list, placed on PMN pathways by enzyme name (computationally predicted pathway/genome database)

Identifier: PWY-5936
Pathway class: Polysaccharide Biosynthesis
Evidence in the reference record: experimental
References: PMID 17011813, 12837954, 12032363

Summary (from the reference record of this pathway):
General Background Xyloglucan is the major component of the hemicellulose in cell walls of dicotyledon type I and non-graminaceous monocotyledons plants. It also exists in some seeds of trees growing in the tropical zone. Xyloglucan interacts with cellulose microfibrils via hydrogen bonds to form a structural network that is assumed to play a key role in cell wall integrity. Cross-linking between the xyloglucan chains is a major factor in the stability of the resulting three-dimensional matrix. Xyloglucan has a backbone of β-1,4-linked glucose residues, most of which are substituted in C-6 by α-D-xylosyl residues [PMID 8252539]. Some of the xylosyl residues are further substituted by (1,2)-β-D-galactosyl residues, and some of the galactosyl residues are capped by (1,2)-α-L-fucose [PMID 12837954, 17011813]. A common terminology uses G for basic non-substituted glucosyl units within a xylosylglycan, X for glucose residues substituted by α-D-xylose, L for glucose residues substituted by α-D-xylose and β-D-galactose, and F for glucose residues substituted by α-D-xylose, β-D-galactose and α-L-fucose. Fucosyl residues are typically absent from seed xyloglucans but present on the xyloglucans in the vegatative portions of the same plant. Most xylosylglucans consist of repeating heptasaccharide XXXG units. The average molecular weight of xyloglucan is more than 50 000. About This Pathway The biosynthesis of xyloglucan is still not well understood. It is well established that xyloglucan is assembled within Golgi stacks and transported in Golgi-derived vesicles to the cell wall. The glucan synthase that is involved in xyloglucan synthesis is likely encoded by AT3G28180 gene, characterized from Nasturtium and Arabidopsis [PMID 17488821]. Three xyloglucan 6-xylosyltransferase enzymes that catalyze the transfer of xylose from UDP-α-D-xylose onto β(1,4)-linked glucan chains have been reported from Arabidopsis thaliana [PMID 12032363, 16982611, 18557833]. Two of the enzymes (AT3G62720 and AT4G02500) were shown to preferentially add one xylose to unsubstituted glucans at the second position from the non-reducing end. When using cellohexaose (GGGGGG), the preferred substrate, the enzymes produced mostly GGXGGG, with GGXXGG also formed after long incubations with a high substrate ratio [PMID 16982611]. While the activity of the third enzyme, AT1G74380, has not been well characterized, it has been shown that a mutant lacking it shows a reduced xyloglucan content [PMID 18557833]. A xyloglucan galactosyltransferase (AT2G20370) that attaches an α-L-D-galactose residue specifically to the third xylose residue within the XXXG core structure has been reported from Arabidopsis [PMID 12837954]. Other galactosyltransferases may be necessary for galactosylation of other opsitions [PMID 15020758]. Finally, the Arabidopsis xyloglucan α-1,2-fucosyltransferase (AT2G03220) that attaches an α-L-fucose residue to the third xylose residue within the XXXG core structure has been identified and characterized [PMID 11854459].

Steps:
1. UDP-α-D-glucose + a 1,4-β-D-glucan => a 1,4-β-D-glucan + UDP (EC 2.4.1.168; RXN-12419)
   no enzyme is linked to this step in the database
2. a 1,4-β-D-glucan + UDP-α-D-xylose => a GXGG xylogulcan + UDP (EC 2.4.2.39; RXN-9461)
   enzyme: xyloglucan 6-xylosyltransferase, encoded by HORVU.MOREX.r3.7HG0732500, HORVU.MOREX.r3.3HG0291490, HORVU.MOREX.r3.5HG0513440, HORVU.MOREX.r3.7HG0650870, HORVU.MOREX.r3.1HG0016260, HORVU.MOREX.r3.1HG0077960, HORVU.MOREX.r3.4HG0417510, HORVU.MOREX.r3.6HG0581020, HORVU.MOREX.r3.1HG0069000, HORVU.MOREX.r3.5HG0459700, HORVU.MOREX.r3.3HG0218330, HORVU.MOREX.r3.4HG0382550, HORVU.MOREX.r3.4HG0382670, HORVU.MOREX.r3.4HG0383570
3. a GXGG xylogulcan + 2 UDP-α-D-xylose => an XXXG xylogulcan + 2 UDP + 2 H+ (EC 2.4.2.39; RXN-12415)
   enzyme: xyloglucan 6-xylosyltransferase, encoded by HORVU.MOREX.r3.7HG0732500, HORVU.MOREX.r3.3HG0291490, HORVU.MOREX.r3.5HG0513440, HORVU.MOREX.r3.7HG0650870, HORVU.MOREX.r3.1HG0016260, HORVU.MOREX.r3.1HG0077960, HORVU.MOREX.r3.4HG0417510, HORVU.MOREX.r3.6HG0581020, HORVU.MOREX.r3.1HG0069000, HORVU.MOREX.r3.5HG0459700, HORVU.MOREX.r3.3HG0218330, HORVU.MOREX.r3.4HG0382550, HORVU.MOREX.r3.4HG0382670, HORVU.MOREX.r3.4HG0383570
4. UDP-α-D-galactose + an XXXG xylogulcan => an XXLG xylogulcan + UDP (RXN-9462)
   enzyme: xyloglucan galactosyltransferase, encoded by HORVU.MOREX.r3.3HG0284630, HORVU.MOREX.r3.4HG0407280, HORVU.MOREX.r3.4HG0407290, HORVU.MOREX.r3.4HG0407300, HORVU.MOREX.r3.4HG0407310, HORVU.MOREX.r3.1HG0040360, HORVU.MOREX.r3.1HG0040400, HORVU.MOREX.r3.4HG0332990, HORVU.MOREX.r3.1HG0056280, HORVU.MOREX.r3.2HG0186780, HORVU.MOREX.r3.2HG0186820, HORVU.MOREX.r3.5HG0441490, HORVU.MOREX.r3.2HG0196920, HORVU.MOREX.r3.3HG0221000, HORVU.MOREX.r3.3HG0221010, HORVU.MOREX.r3.3HG0221030, HORVU.MOREX.r3.3HG0234030
5. UDP-α-D-galactose + an XXLG xylogulcan => an XLLG xylogulcan + UDP (RXN-12418)
   no enzyme is linked to this step in the database
6. GDP-β-L-fucose + an XLLG xylogulcan => an XLFG xylogulcan + GDP + H+ (EC 2.4.1; RXN-9463)
   no enzyme is linked to this step in the database

Genes (31): HORVU.MOREX.r3.7HG0732500, HORVU.MOREX.r3.3HG0291490, HORVU.MOREX.r3.5HG0513440, HORVU.MOREX.r3.7HG0650870, HORVU.MOREX.r3.1HG0016260, HORVU.MOREX.r3.1HG0077960, HORVU.MOREX.r3.4HG0417510, HORVU.MOREX.r3.6HG0581020, HORVU.MOREX.r3.1HG0069000, HORVU.MOREX.r3.5HG0459700, HORVU.MOREX.r3.3HG0218330, HORVU.MOREX.r3.4HG0382550, HORVU.MOREX.r3.4HG0382670, HORVU.MOREX.r3.4HG0383570, HORVU.MOREX.r3.3HG0284630, HORVU.MOREX.r3.4HG0407280, HORVU.MOREX.r3.4HG0407290, HORVU.MOREX.r3.4HG0407300, HORVU.MOREX.r3.4HG0407310, HORVU.MOREX.r3.1HG0040360, HORVU.MOREX.r3.1HG0040400, HORVU.MOREX.r3.4HG0332990, HORVU.MOREX.r3.1HG0056280, HORVU.MOREX.r3.2HG0186780, HORVU.MOREX.r3.2HG0186820, HORVU.MOREX.r3.5HG0441490, HORVU.MOREX.r3.2HG0196920, HORVU.MOREX.r3.3HG0221000, HORVU.MOREX.r3.3HG0221010, HORVU.MOREX.r3.3HG0221030, HORVU.MOREX.r3.3HG0234030
